Organism: Kribbella amoyensis. Proteins placed by automatic annotation (unreviewed entries).

Sub-pathway: 5-aminolevulinate from L-glutamyl-tRNA(Glu)
Step 1 of 2: glutamyl-tRNA reductase (EC 1.2.1.70). Genes: hemA (FB561_0835, A0A561BLN2)
  (S)-4-amino-5-oxopentanoate + tRNA(Glu) + NADP(+) = L-glutamyl-tRNA(Glu) + NADPH + H(+) [RHEA:12344]
Step 2 of 2: glutamate-1-semialdehyde 2,1-aminomutase (EC 5.4.3.8). Genes: hemL (FB561_0785, A0A561BLF2)
  (S)-4-amino-5-oxopentanoate = 5-aminolevulinate [RHEA:14265]

Sub-pathway: coproporphyrinogen-III from 5-aminolevulinate
Step 1 of 4: porphobilinogen synthase (EC 4.2.1.24). Genes: FB561_0832 (A0A561BLJ4)
  2 5-aminolevulinate = porphobilinogen + 2 H2O + H(+) [RHEA:24064]
Step 4 of 4: uroporphyrinogen decarboxylase (EC 4.1.1.37). Genes: hemE (FB561_5032, A0A561BYD2)
  uroporphyrinogen III + 4 H(+) = coproporphyrinogen III + 4 CO2 [RHEA:19865]

Pathway: protoporphyrin-IX biosynthesis (porphyrin-containing compound metabolism) in Kribbella amoyensis.
